# RNA biosynthesis > transcriptional regulation > transcription factor (HUA2)

Organism: Eucalyptus grandis
Source: MapMan bin assignment (PLAZA 5.0)

Genes assigned to this bin (2):
- Eucgr.K03390
- LOC104421601 (ENHANCER OF AG-4 protein 2)

Identifier: 15.5.47
Parent bin: RNA biosynthesis > transcriptional regulation
